Organism: Bacteroides muris (ex Afrizal et al. 2022). Proteins placed by automatic annotation (unreviewed entries).

Sub-pathway: agmatine from L-arginine
Step 1 of 1: arginine decarboxylase (EC 4.1.1.19). Genes: speA (E5355_00035, A0A4S2B5Z9)
  L-arginine + H(+) = agmatine + CO2 [RHEA:17641]

Pathway: agmatine biosynthesis (amine and polyamine biosynthesis) in Bacteroides muris (ex Afrizal et al. 2022).
